Reactions with no subsystem in unclassified Sutterella (metagenomic species pangenome msp_0967) (part 1 of 2)
Subsystem of Gut microbiome atlas model msp_0967, a genome-scale metabolic model of unclassified Sutterella (metagenomic species pangenome msp_0967). It holds 359 reactions.

1. Triphosphate phosphohydrolase (rxn00106), EC 3.6.1.25, 3.6.1.1
   Phosphate + PPi -> H2O + Triphosphate  (cytosol)

2. ATP:polyphosphate phosphotransferase (rxn00104), EC 2.7.4.1
   ADP + H+ + Triphosphate -> ATP + PPi  (cytosol)

3. adenylate kinase (Inorganic triphosphate) (rxn10052), EC 2.7.4.3
   AMP + H+ + Triphosphate <-> ADP + PPi  (cytosol)

4. Adenosine 3',5'-bisphosphate 3'(2')-phosphohydrolase (rxn00137), EC 3.1.3.7
   H2O + Adenosine 3-5-bisphosphate -> Phosphate + AMP + H+  (cytosol)

5. S-Adenosyl-L-homocysteine aminohydrolase (rxn00142), EC 3.5.4.28
   NH3 + S-Inosyl-L-homocysteine -> H2O + S-Adenosyl-homocysteine + H+  (cytosol)

6. S-Adenosyl-L-methionine:uroporphyrin-III C-methyltransferase (rxn02776), EC 2.1.1.107
   2 S-Adenosyl-L-methionine + 2 H+ + Uroporphyrin III <-> 2 S-Adenosyl-homocysteine + Sirohydrochlorin  (cytosol)

7. uroporphyrinogen methyltransferase (rxn09557), EC 2.1.1.107
   2 S-Adenosyl-L-methionine + UroporphyrinogenIII <-> 2 S-Adenosyl-homocysteine + 4 H+ + Sirohydrochlorin  (cytosol)

8. sirohydrochlorin ferrochelatase (rxn12221)
   Fe2+ + Sirohydrochlorin <-> 2 H+ + Siroheme  (cytosol)

9. Biomass_Bacteria
   54.613 H2O + 59.98 ATP + 0.001787 NAD + 4.5e-05 NADH + 0.000335 NADPH + 0.000112 NADP + 0.000168 CoA + 0.01128 NH3 + 0.000223 FAD + 0.000223 Pyridoxal phosphate + 0.000223 S-Adenosyl-L-methionine + 0.000279 Acetyl-CoA + 0.2557 L-Glutamate + 0.000223 Heme + 0.003008 Mn2+ + 0.5953 Glycine + 0.003008 Zn2+ + 0.4991 L-Alanine + 0.2091 GTP + 0.3334 L-Lysine + 0.2342 L-Aspartate + 0.000223 GSH + 0.00376 Sulfate + 0.2874 L-Arginine + 0.1298 CTP + 0.2557 L-Glutamine + 0.2097 L-Serine + 0.000223 TPP + 0.003008 Cu2+ + 0.1493 L-Methionine + 0.1401 UTP + 0.004512 Ca2+ + 0.05523 L-Tryptophan + 0.18 L-Phenylalanine + 0.134 L-Tyrosine + 3.1e-05 Malonyl-CoA + 9.8e-05 Succinyl-CoA + 0.08899 L-Cysteine + 0.000223 Tetrahydrofolate + 0.004512 Cl- + 0.4378 L-Leucine + 0.02481 dATP + 0.03327 Putrescine + 0.0921 L-Histidine + 0.000223 5-10-Methylenetetrahydrofolate + 0.2148 L-Proline + 0.2342 L-Asparagine + 0.003008 Co2+ + 0.4119 L-Valine + 0.2465 L-Threonine + 0.000223 10-Formyltetrahydrofolate + 0.000223 Chorismate + 0.000223 Riboflavin + 0.02561 dGTP + 0.007519 Mg + 0.006744 Spermidine + 0.2823 L-Isoleucine + 0.000223 5-Methyltetrahydrofolate + 0.02561 dCTP + 0.02481 TTP + 0.000223 Siroheme + 5.5e-05 Bactoprenyl diphosphate + 0.006767 Fe2+ + 0.006767 fe3 + 0.001345 two linked disacharide tripeptide murein units (uncrosslinked, middle of chain) + 0.000605 two disacharide linked murein units, tripeptide crosslinked tetrapeptide (A2pm->D-ala) (middle of chain) + 0.005381 two linked disacharide tetrapeptide murein units (uncrosslinked, middle of chain) + 0.005448 two disacharide linked murein units, tetrapeptide corsslinked tetrapeptide (A2pm->D-ala) (middle of chain) + 0.000673 three disacharide linked murein units (tetrapeptide crosslinked tetrapeptide (A2pm->D-ala) & tetrapeptide corsslinked tetrapeptide (A2pm->D-ala)) (middle of chain) -> 59.81 ADP + 58.8062 Phosphate + 0.7498 PPi + 59.81 H+ + Biomass  (cytosol)

10. 2,3-Diaminopropionate ammonia-lyase (rxn00144), EC 4.3.1.15
   H2O + H+ + 2,3-Diaminopropionate -> 2 NH3 + Pyruvate  (cytosol)

11. Cystathionine L-homocysteine-lyase (deaminating) (rxn00950), EC 4.4.1.8
   H2O + Cystathionine <-> NH3 + Pyruvate + Homocysteine  (cytosol)

12. PDH2 (rxn10951), EC 1.2.7.1
   CoA + Pyruvate + FMN + H+ -> CO2 + Acetyl-CoA + FMNH2  (cytosol)

13. Acetyl-CoA:maltose O-acetyltransferase (rxn01133), EC 2.3.1.79
   Acetyl-CoA + Maltose -> CoA + Acetyl-maltose  (cytosol)

14. Acetyl-CoA:kanamycin-B N6'-acetyltransferase (rxn01379), EC 2.3.1.82
   Acetyl-CoA + Bekanamycin -> CoA + H+ + N6'-Acetylkanamycin-B  (cytosol)

15. acetyl-CoA:2-arylethylamine N-acetyltransferase (rxn06476), EC 2.3.1.87
   Acetyl-CoA + 2-Arylethylamine -> CoA + N-Acetyl-2-arylethylamine  (cytosol)

16. Acetyl-CoA:carbon-dioxide ligase (ADP-forming) (rxn06673), EC 6.4.1.2
   Acetyl-CoA + Carboxybiotin-carboxyl-carrier protein -> Malonyl-CoA + Holo-[carboxylase]  (cytosol)

17. biotin-carboxyl-carrier-protein:carbon-dioxide ligase (ADP-forming) (rxn06672), EC 6.3.4.14
   ATP + H2CO3 + Holo-[carboxylase] <-> ADP + Phosphate + H+ + Carboxybiotin-carboxyl-carrier protein  (cytosol)

18. D-glucose O-acetyltransferase (rxn08607), EC 2.3.1.79
   Acetyl-CoA + D-Glucose -> CoA + 6-Acetyl-D-glucose  (cytosol)

19. Spermidine acetyltransferase (N8) (rxn09265), EC 2.3.1.57
   Acetyl-CoA + Spermidine -> CoA + H+ + N8-Acetylspermidine  (cytosol)

20. Spermidine acetyltransferase (spermine) (rxn09949), EC 2.3.1.57
   2 Acetyl-CoA + Spermine -> 2 CoA + 2 H+ + N1,N12-Diacetylspermine  (cytosol)

21. TMDSf (rxn11007), EC 2.1.1.45
   5-10-Methylenetetrahydrofolate + dUMP + FMNH2 <-> FMN + Tetrahydrofolate + dTMP  (cytosol)

22. 5,6,7,8-Tetrahydrofolate:NAD+ oxidoreductase (rxn00685), EC 1.5.1.3
   NAD + Tetrahydrofolate -> NADH + 3 H+ + Folate  (cytosol)

23. 5,6,7,8-Tetrahydrofolate:NADP+ oxidoreductase (rxn00687), EC 1.5.1.3
   NADP + Tetrahydrofolate -> NADPH + 3 H+ + Folate  (cytosol)

24. rxn90005, EC 2.7.1.40
   Pyruvate + TTP <-> Phosphoenolpyruvate + dTDP  (cytosol)

25. Acetamide amidohydrolase (rxn00231), EC 3.5.1.4
   H2O + Acetamide -> NH3 + Acetate  (cytosol)

26. Acetyl-CoA:glycine C-acetyltransferase (rxn00273), EC 2.3.1.29
   CoA + 2-Amino-acetoacetate -> Acetyl-CoA + Glycine  (cytosol)

27. Glycodeoxycholate amidohydrolase (rxn03094), EC 3.5.1.24
   H2O + Glycodeoxycholate <-> Glycine + Deoxycholate  (cytosol)

28. aminopeptidase (pro-gly) (rxn08133), EC 3.4.11.2
   H2O + L-Prolinylglycine <-> Glycine + L-Proline  (cytosol)

29. thiazole phosphate synthesis (xylulose 5-phosphate), yeast-specific (rxn09631)
   Glycine + H+ + L-Cysteine + D-Xylulose5-phosphate + O-Acetyl-L-homoserine -> 3 H2O + CO2 + NH3 + Pyruvate + Acetate + GABA + 4-Methyl-5--2-phosphoethyl-thiazole  (cytosol)

30. proline oxidase (rxn13741), EC 1.5.1.2
   L-Proline + Ubiquinone-8 -> H+ + 1-Pyrroline-5-carboxylate + Ubiquinol-8  (cytosol)

31. Taurodeoxycholate amidohydrolase (rxn03095), EC 3.5.1.24
   H2O + Taurodeoxycholate <-> Taurine + Deoxycholate  (cytosol)

32. D-Glucose-6-phosphate ketol-isomerase (rxn00558), EC 5.3.1.9
   D-glucose-6-phosphate <-> D-fructose-6-phosphate  (cytosol)

33. Glycerophosphodiester glycerophosphohydrolase (rxn00622), EC 3.1.4.46
   H2O + Glycerophosphodiester -> Alcohol + Glycerol-3-phosphate  (cytosol)

34. thiol-containing-reductant:hydroperoxide oxidoreductase (rxn12013), EC 1.11.1.15
   H2O + Alcohol + R-S-S-R -> 2 RSH + ROOH  (cytosol)

35. thiol-containing-reductant:hydroperoxide oxidoreductase (rxn07199), EC 1.11.1.15
   2 RSH + ROOH <-> H2O + ROH + R-S-S-R  (cytosol)

36. Phosphatidylglycerol synthase (n-C12:0) (rxn09108), EC 2.7.8.5
   Glycerol-3-phosphate + CDP-1,2-didodecanoylglycerol <-> CMP + Phosphatidylglycerophosphate didodecanoyl  (cytosol)

37. phosphatidylglycerol phosphate phosphatase (n-C14:0) (rxn09101), EC 3.1.3.27
   H2O + Phosphatidylglycerophosphate didodecanoyl -> Phosphate + H+ + Phosphatidylglycerol didodecanoyl  (cytosol)

38. Phosphatidylglycerol synthase (n-C14:0) (rxn09109), EC 2.7.8.5
   Glycerol-3-phosphate + CDP-1,2-ditetradecanoylglycerol <-> CMP + Phosphatidylglycerophosphate ditetradecanoyl  (cytosol)

39. phosphatidylglycerol phosphate phosphatase (n-C14:0) (rxn09102), EC 3.1.3.27
   H2O + Phosphatidylglycerophosphate ditetradecanoyl -> Phosphate + H+ + Phosphatidylglycerol ditetradecanoyl  (cytosol)

40. Phosphatidylglycerol synthase (n-C14:1) (rxn09110), EC 2.7.8.5
   Glycerol-3-phosphate + CDP-1,2-ditetradec-7-enoylglycerol <-> CMP + Phosphatidylglycerophosphate ditetradec-7-enoyl  (cytosol)

41. phosphatidylglycerol phosphate phosphatase (n-C14:1) (rxn09103), EC 3.1.3.27
   H2O + Phosphatidylglycerophosphate ditetradec-7-enoyl -> Phosphate + H+ + Phosphatidylglycerol ditetradec-7-enoyl  (cytosol)

42. Phosphatidylglycerol synthase (n-C16:0) (rxn09111), EC 2.7.8.5
   Glycerol-3-phosphate + CDP-1,2-dihexadecanoylglycerol -> CMP + Phosphatidylglycerophosphate dihexadecanoyl  (cytosol)

43. phosphatidylglycerol phosphate phosphatase (n-C16:0) (rxn09104), EC 3.1.3.27
   H2O + Phosphatidylglycerophosphate dihexadecanoyl -> Phosphate + H+ + Phosphatidylglycerol dihexadecanoyl  (cytosol)

44. Phosphatidylglycerol synthase (n-C16:1) (rxn09112), EC 2.7.8.5
   Glycerol-3-phosphate + CDP-1,2-dihexadec-9-enoylglycerol <-> CMP + Phosphatidylglycerophosphate dihexadec-9-enoyl  (cytosol)

45. phosphatidylglycerol phosphate phosphatase (n-C16:1) (rxn09105), EC 3.1.3.27
   H2O + Phosphatidylglycerophosphate dihexadec-9-enoyl -> Phosphate + H+ + Phosphatidylglycerol dihexadec-9-enoyl  (cytosol)

46. Phosphatidylglycerol synthase (n-C18:0) (rxn09113), EC 2.7.8.5
   Glycerol-3-phosphate + CDP-1,2-dioctadecanoylglycerol <-> CMP + Phosphatidylglycerophosphate dioctadecanoyl  (cytosol)

47. phosphatidylglycerol phosphate phosphatase (n-C18:0) (rxn09106), EC 3.1.3.27
   H2O + Phosphatidylglycerophosphate dioctadecanoyl -> Phosphate + H+ + Phosphatidylglycerol dioctadecanoyl  (cytosol)

48. Phosphatidylglycerol synthase (n-C18:1) (rxn09114), EC 2.7.8.5
   Glycerol-3-phosphate + CDP-1,2-dioctadec-11-enoylglycerol <-> CMP + Phosphatidylglycerophosphate dioctadec-11-enoyl  (cytosol)

49. phosphatidylglycerol phosphate phosphatase (n-C18:1) (rxn09107), EC 3.1.3.27
   H2O + Phosphatidylglycerophosphate dioctadec-11-enoyl -> Phosphate + H+ + Phosphatidylglycerol dioctadec-11-enoyl  (cytosol)

50. isoheptadecanoyl-CDPdiacylglycerol:sn-glycerol-3-phosphate 3-phosphatidyltransferase (rxn10259), EC 2.7.8.5
   Glycerol-3-phosphate + CDP-1,2-diisoheptadecanoylglycerol -> CMP + Diisoheptadecanoylphosphatidylglycerophosphate  (cytosol)

51. isoheptadecanoyl-Phosphatidylglycerophosphate phosphohydrolase (rxn10265), EC 3.1.3.27
   H2O + Diisoheptadecanoylphosphatidylglycerophosphate -> Phosphate + H+ + Diisoheptadecanoylphosphatidylglycerol  (cytosol)

52. anteisoheptadecanoyl-CDPdiacylglycerol:sn-glycerol-3-phosphate 3-phosphatidyltransferase (rxn10260), EC 2.7.8.5
   Glycerol-3-phosphate + CDP-1,2-dianteisoheptadecanoylglycerol -> CMP + Dianteisoheptadecanoylphosphatidylglycerophosphate  (cytosol)

53. anteisoheptadecanoyl-Phosphatidylglycerophosphate phosphohydrolase (rxn10266), EC 3.1.3.27
   H2O + Dianteisoheptadecanoylphosphatidylglycerophosphate -> Phosphate + H+ + Dianteisoheptadecanoylphosphatidylglycerol  (cytosol)

54. isotetradecanoyl-CDPdiacylglycerol:sn-glycerol-3-phosphate 3-phosphatidyltransferase (rxn10261), EC 2.7.8.5
   Glycerol-3-phosphate + CDP-1,2-diisotetradecanoylglycerol -> CMP + Diisotetradecanoylphosphatidylglycerophosphate  (cytosol)

55. isotetradecanoyl-Phosphatidylglycerophosphate phosphohydrolase (rxn10267), EC 3.1.3.27
   H2O + Diisotetradecanoylphosphatidylglycerophosphate -> Phosphate + H+ + Diisotetradecanoylphosphatidylglycerol  (cytosol)

56. isopentadecanoyl-CDPdiacylglycerol:sn-glycerol-3-phosphate 3-phosphatidyltransferase (rxn10262), EC 2.7.8.5
   Glycerol-3-phosphate + CDP-1,2-diisopentadecanoylglycerol -> CMP + Diisopentadecanoylphosphatidylglycerophosphate  (cytosol)

57. isopentadecanoyl-Phosphatidylglycerophosphate phosphohydrolase (rxn10268), EC 3.1.3.27
   H2O + Diisopentadecanoylphosphatidylglycerophosphate -> Phosphate + H+ + Diisopentadecanoylphosphatidylglycerol  (cytosol)

58. anteisopentadecanoyl-CDPdiacylglycerol:sn-glycerol-3-phosphate 3-phosphatidyltransferase (rxn10263), EC 2.7.8.5
   Glycerol-3-phosphate + CDP-1,2-dianteisopentadecanoylglycerol -> CMP + Dianteisopentadecanoylphosphatidylglycerophosphate  (cytosol)

59. anteisopentadecanoyl-Phosphatidylglycerophosphate phosphohydrolase (rxn10269), EC 3.1.3.27
   H2O + Dianteisopentadecanoylphosphatidylglycerophosphate -> Phosphate + H+ + Dianteisopentadecanoylphosphatidylglycerol  (cytosol)

60. isohexadecanoyl-CDPdiacylglycerol:sn-glycerol-3-phosphate 3-phosphatidyltransferase (rxn10264), EC 2.7.8.5
   Glycerol-3-phosphate + CDP-1,2-diisohexadecanoylglycerol -> CMP + Diisohexadecanoylphosphatidylglycerophosphate  (cytosol)

61. isohexadecanoyl-Phosphatidylglycerophosphate phosphohydrolase (rxn10270), EC 3.1.3.27
   H2O + Diisohexadecanoylphosphatidylglycerophosphate -> Phosphate + H+ + Diisohexadecanoylphosphatidylglycerol  (cytosol)

62. Glycerone phosphate phosphohydrolase (alkaline optimum) (rxn00743), EC 3.1.3.1
   H2O + Glycerone-phosphate -> Phosphate + H+ + Glycerone  (cytosol)

63. Dethiobiotin:sulfur sulfurtransferase (rxn00796), EC 2.8.1.6
   2 S + Dethiobiotin -> BIOT + H2S  (cytosol)

64. Biotin:apo-[acetyl-CoA:carbondioxide ligase (ADP-forming)] ligase (rxn06726), EC 6.3.4.15
   ATP + H+ + BIOT + Apo-[acetyl-CoA carboxylase] -> PPi + AMP + Holo-[acetyl-CoA carboxylase]  (cytosol)

65. sn-Glycero-3-phospho-1-inositol glycerophosphohydrolase (rxn00889), EC 3.1.4.44, 3.1.4.46
   H2O + sn-glycero-3-Phospho-1-inositol -> Glycerol-3-phosphate + L-Inositol  (cytosol)

66. S-(5-deoxy-D-ribos-5-yl)-L-homocysteine homocysteine-lyase (rxn00955), EC 4.4.1.21
   H2O + S-Ribosylhomocysteine -> D-Ribose + Homocysteine  (cytosol)

67. N-D-ribosylpurine ribohydrolase (rxn01683), EC 3.2.2.1
   H2O + Nebularine <-> D-Ribose + Purine  (cytosol)

68. Purine nucleoside:orthophosphate ribosyltransferase (rxn01684), EC 2.4.2.1
   Phosphate + H+ + Nebularine <-> Purine + Ribose 1-phosphate  (cytosol)

69. N-Acyl-D-glutamate amidohydrolase (rxn01155), EC 3.5.1.82
   H2O + N-Acyl-D-glutamate -> Carboxylic acid + D-Glutamate  (cytosol)

70. butanoate:NAD+ delta2-oxidoreductase (rxn01237), EC 1.3.1.31
   NADH + H+ + 2-Butenoate -> NAD + Butyrate  (cytosol)

71. 3-Hydroxy-2-methylpropanoate:NAD+ oxidoreductase (rxn01480), EC 1.1.1.31, 1.1.1.35
   NADH + H+ + 3-Oxo-2-methylpropanoate -> NAD + 3-Hydroxyisobutyrate  (cytosol)

72. succinyl-CoA:3-hydroxy-3-methylglutarate CoA-transferase (rxn01503), EC 2.8.3.13
   Succinyl-CoA + Meglutol <-> Succinate + HMG-CoA  (cytosol)

73. CTP:N-acylneuraminate cytidylyltransferase (rxn01892), EC 2.7.7.43
   CTP + N-Acylneuraminate -> PPi + CMP-N-acylneuraminate  (cytosol)

74. (R)-10-Hydroxystearate 10-hydro-lyase (rxn02023), EC 4.2.1.53
   H2O + Oleate -> (R)-10-Hydroxystearate  (cytosol)

75. D-O-Phosphoserine phosphohydrolase (rxn02046), EC 3.1.3.3
   H2O + D-O-Phosphoserine -> Phosphate + H+ + D-Serine  (cytosol)

76. 2-Propyn-1-al:NAD+ oxidoreductase (rxn02106), EC 1.2.1.3
   H2O + NAD + 2-Propyn-1-al -> NADH + 2 H+ + Propynoate  (cytosol)

77. dTDPglucose 4-epimerase (rxn02138), EC 5.1.3.2
   dTDPglucose <-> dTDP-galactose  (cytosol)

78. beta-D-Galactosyl-1,4-beta-D-glucosylceramide (rxn02495), EC 3.2.1.52
   H2O + GA2 -> N-Acetyl-D-chondrosamine + LacCer  (cytosol)

79. N-Acetylmuramoyl-Ala amidohydrolase (rxn02875), EC 3.5.1.28
   H2O + N-Acetylmuramoyl-Ala <-> L-Alanine + N-Acetyl-D-muramoate  (cytosol)

80. N-Acetylmuramoyl-Ala amidohydrolase (rxn14346), EC 3.5.1.28
   H2O + N-Acetylmuramoyl-Ala <-> L-Alanine + N-Acetylmuramate  (cytosol)

81. O-Succinylbenzoyl-CoA 1,4-dihydroxy-2-naphthoate-lyase (rxn02898), EC 4.1.3.36
   Succinylbenzoyl-CoA -> CoA + 1-4-Dihydroxy-2-naphthoate  (cytosol)

82. Trihexosylceramide N-acetylhexosaminohydrolase (rxn02922), EC 3.2.1.52
   H2O + Globoside -> N-Acetyl-D-chondrosamine + Trihexosylceramide  (cytosol)

83. 3-Phospho-D-erythronate hydro-lyase (rxn02936), EC 4.2.1.11
   3-Phospho-D-erythronate <-> H2O + Phosphoenol-4-deoxy-3-tetrulosonate  (cytosol)

84. (S)-4-Amino-5-oxopentanoate:NADP+ 5-oxidoreductase (rxn02990), EC 1.2.1.41
   NADP + Phosphate + L-Glutamate1-semialdehyde <-> NADPH + L-Glutamyl 1-phosphate  (cytosol)

85. 3alpha,7alpha-Dihydroxy-5beta-cholestan-26-al:NAD+ oxidoreductase (rxn03106), EC 1.2.1.3
   H2O + NAD + 3alpha,7alpha-Dihydroxy-5beta-cholestan-26-al -> NADH + 2 H+ + 3alpha,7alpha-Dihydroxy-5beta-cholestanate  (cytosol)

86. ATP:L-methione S-adenosyltransferase (rxn03264), EC 2.5.1.6
   H2O + ATP + Selenomethionine <-> Phosphate + PPi + Se-Adenosylselenomethionine  (cytosol)

87. dTDP-6-deoxy-L-mannose:NADP+ 4-oxidoreductase (rxn03269), EC 1.1.1.133
   NADPH + H+ + GDP-4-oxo-L-rhamnose -> NADP + GDP-L-rhamnose  (cytosol)

88. Selenocystathionine Lysteine-lyase (deaminating) (rxn03374), EC 4.4.1.1
   H2O + Selenocystathionine <-> NH3 + 2-Oxobutyrate + Selenocysteine  (cytosol)

89. Se-Adenosylselenohomocysteine hydrolase (rxn03378), EC 3.3.1.1
   H2O + Se-Adenosylselenohomocysteine <-> Adenosine + Selenohomocysteine  (cytosol)

90. Undecaprenyl-diphospho-N-acetylmuramoyl-(N-acetylglucosamine)- (rxn03409), EC 6.3.1.2
   ATP + NH3 + Undecaprenyl-diphospho-N-acetylmuramoyl--N-acetylglucosamine-L-ala-D-glu-meso-2-6-diaminopimeloyl-D-ala-D-ala -> ADP + Phosphate + H+ + Undecaprenyl-diphospho-N-acetylmuramoyl-(N-acetylglucosamine)-L-alanyl-D-glutaminyl-meso-2,6-diaminopimeloyl-D-alanyl-D-alanine  (cytosol)

91. Mercaptoethanol:cyanide sulfurtransferase (rxn03524), EC 2.8.1.2
   HCN + Thioglycol <-> H+ + Ethanol + Thiocyanate  (cytosol)

92. ADPglucose:sn-glycerol-3-phosphate 2-beta-D-glucosyltransferase (rxn03553), EC 1.2.1.3
   H2O + 3-Chloroallyl aldehyde -> 3 H+ + cis-3-Chloroacrylic acid  (cytosol)

93. UDPMurAc(oyl-L-Ala-D-gamma-Glu-L-Lys-D-Ala-D-Ala):undecaprenyl- (rxn03902), EC 2.7.8.13
   Undecaprenylphosphate + UDP-N-acetylmuramoyl-L-alanyl-D-glutamyl-L-lysyl-D-alanyl-D-alanine <-> UMP + N-acetylmuramoyl-L-alanyl-D-glutamyl-L-lysyl-D-alanyl-D-alanine-diphosphoundecaprenol  (cytosol)

94. UDP-N-acetylglucosamine-N-acetylmuramyl-(pentapeptide)pyrophosphoryl-undecaprenol N-acetylglucosamine transferase (rxn03405), EC 2.4.1.227
   UDP-N-acetylglucosamine + N-acetylmuramoyl-L-alanyl-D-glutamyl-L-lysyl-D-alanyl-D-alanine-diphosphoundecaprenol <-> UDP + Undecaprenyl-diphospho-N-acetylmuramoyl-(N-acetylglucosamine)-L-alanyl-D-glutamyl-L-lysyl-D-alanyl-D-alanine  (cytosol)

95. Undecaprenyl-diphospho-N-acetylmuramoyl-(N-acetylglucosamine)- (rxn03406), EC 6.3.1.2
   ATP + NH3 + Undecaprenyl-diphospho-N-acetylmuramoyl-(N-acetylglucosamine)-L-alanyl-D-glutamyl-L-lysyl-D-alanyl-D-alanine -> ADP + Phosphate + H+ + Undecaprenyl-diphospho-N-acetylmuramoyl-(N-acetylglucosamine)-L-alanyl-D-glutaminyl-L-lysyl-D-alanyl-D-alanine  (cytosol)

96. D-xylulose-5-phosphate:thiamin diphosphate (rxn04676), EC 2.2.1.1, 2.2.1.3
   TPP + D-Xylulose5-phosphate <-> Glyceraldehyde3-phosphate + 2-(1,2-Dihydroxyethyl)-TPP  (cytosol)

97. D-Sedoheptulose-7-phosphate:thiamin diphosphate (rxn04678), EC 2.2.1.1
   TPP + Sedoheptulose7-phosphate <-> ribose-5-phosphate + 2-(1,2-Dihydroxyethyl)-TPP  (cytosol)

98. L-aspartate:NAD+ oxidoreductase (deaminating) (rxn04952), EC 1.4.1.21
   NADH + NH3 + Oxaloacetate + H+ -> H2O + NAD + L-Aspartate  (cytosol)

99. L-aspartate:NADP+ oxidoreductase (deaminating) (rxn04953), EC 1.4.1.21
   NADPH + NH3 + Oxaloacetate + H+ -> H2O + NADP + L-Aspartate  (cytosol)

100. di-trans,poly-cis-decaprenyl-diphosphate:isopentenyl-diphosphate (rxn05030), EC 2.5.1.31
   Isopentenyldiphosphate + all trans Decaprenyl diphosphate -> PPi + Bactoprenyl diphosphate  (cytosol)

101. murein polymerizing transglycosylase 2 (three linked units) (rxn08958)
   Undecaprenyl-diphospho-N-acetylmuramoyl--N-acetylglucosamine-L-ala-D-glu-meso-2-6-diaminopimeloyl-D-ala-D-ala + two linked disacharide pentapeptide murein units (uncrosslinked, middle of chain) <-> Bactoprenyl diphosphate + three linked disacharide pentapeptide murein units (uncrosslinked, middle of chain)  (cytosol)

102. murein crosslinking transpeptidase 1A:(A2pm->D-ala) (periplasm) (rxn08889)
   three linked disacharide pentapeptide murein units (uncrosslinked, middle of chain) <-> 2 D-Alanine + three disacharide linked murein units (pentapeptide crosslinked tetrapeptide (A2pm->D-ala) tetrapeptide corsslinked tetrapeptide (A2pm->D-ala)) (middle of chain)  (cytosol)

103. murein D,D-carboxypeptidase (murein5px4p) (periplasm) (rxn08890), EC 3.4.16.4
   H2O + two disacharide linked murein units, pentapeptide crosslinked tetrapeptide (A2pm->D-ala) (middle of chain) <-> D-Alanine + two disacharide linked murein units, tetrapeptide corsslinked tetrapeptide (A2pm->D-ala) (middle of chain)  (cytosol)

104. murein D,D-carboxypeptidase (murein5px4px4p) (periplasm) (rxn08891), EC 3.4.16.4
   H2O + three disacharide linked murein units (pentapeptide crosslinked tetrapeptide (A2pm->D-ala) tetrapeptide corsslinked tetrapeptide (A2pm->D-ala)) (middle of chain) <-> D-Alanine + three disacharide linked murein units (tetrapeptide crosslinked tetrapeptide (A2pm->D-ala) & tetrapeptide corsslinked tetrapeptide (A2pm->D-ala)) (middle of chain)  (cytosol)

105. murein D,D-carboxypeptidase (murein5p5p) (periplasm) (rxn08892), EC 3.4.16.4
   H2O + two linked disacharide pentapeptide murein units (uncrosslinked, middle of chain) <-> D-Alanine + two linked disacharide pentapeptide and tetrapeptide murein units (uncrosslinked, middle of chain)  (cytosol)

106. murein D,D-carboxypeptidase (murein5p4p) (periplasm) (rxn08893), EC 3.4.16.4
   H2O + two linked disacharide pentapeptide and tetrapeptide murein units (uncrosslinked, middle of chain) <-> D-Alanine + two linked disacharide tetrapeptide murein units (uncrosslinked, middle of chain)  (cytosol)

107. murein D,D-carboxypeptidase (murein5p3p) (periplasm) (rxn08894), EC 3.4.16.4
   H2O + two linked disacharide pentapeptide and tripeptide murein units (uncrosslinked, middle of chain) <-> D-Alanine + two linked disacharide tetrapeptide and tripeptide murein units (uncrosslinked, middle of chain)  (cytosol)

108. murein L,D-carboxypeptidase (murein4p4p) (periplasm) (rxn08927), EC 3.4.17.13
   H2O + two linked disacharide tetrapeptide murein units (uncrosslinked, middle of chain) <-> D-Alanine + two linked disacharide tetrapeptide and tripeptide murein units (uncrosslinked, middle of chain)  (cytosol)

109. murein L,D-carboxypeptidase (murein4p3p) (periplasm) (rxn08929), EC 3.4.17.13
   H2O + two linked disacharide tetrapeptide and tripeptide murein units (uncrosslinked, middle of chain) <-> D-Alanine + two linked disacharide tripeptide murein units (uncrosslinked, middle of chain)  (cytosol)

110. murein D,D-endopeptidase (murein5px4p) (periplasm) (rxn08897)
   H2O + two disacharide linked murein units, pentapeptide crosslinked tetrapeptide (A2pm->D-ala) (middle of chain) <-> two linked disacharide pentapeptide and tetrapeptide murein units (uncrosslinked, middle of chain)  (cytosol)

111. 5'-ribonucleotide phosphohydrolase (rxn05050), EC 3.1.3.5
   H2O + 5'-Ribonucleotide -> Phosphate + H+ + Ribonucleoside  (cytosol)

112. S-prenyl-L-cysteine:oxygen oxidoreductase (rxn05089), EC 1.8.3.5
   H2O + O2 + Prenyl-L-cysteine -> H2O2 + L-Cysteine + Prenal  (cytosol)

113. phosphopantothenate-cysteine ligase (rxn10003), EC 6.3.2.5
   CTP + L-Cysteine + 4-phosphopantothenate -> Phosphate + H+ + CDP + (R)-4'-Phosphopantothenoyl-L-cysteine  (cytosol)

114. FACOAL140(ISO) (rxn05247), EC 6.2.1.3
   ATP + CoA + H+ + fa1 -> PPi + AMP + fa1coa  (cytosol)

115. isotetradecanoyl-1-acylglycerol-3-phosphate O-acyltransferase (rxn10216), EC 2.3.1.51
   fa1coa + 1-isotetradecanoyl-sn-glycerol 3-phosphate -> CoA + 1,2-diisotetradecanoyl-sn-glycerol 3-phosphate  (cytosol)

116. isotetradecanoyl-phosphatidate cytidylyltransferase (rxn10222), EC 2.7.7.41
   CTP + 1,2-diisotetradecanoyl-sn-glycerol 3-phosphate <-> PPi + CDP-1,2-diisotetradecanoylglycerol  (cytosol)

117. isotetradecanoyl-CDPdiacylglycerol-serine O-phosphatidyltransferase (rxn10228), EC 2.7.8.8
   L-Serine + CDP-1,2-diisotetradecanoylglycerol -> CMP + H+ + Diisotetradecanoylphosphatidylserine  (cytosol)

118. FACOAL150(anteiso) (rxn05248), EC 6.2.1.3
   ATP + CoA + H+ + fa4 -> PPi + AMP + fa4coa  (cytosol)

119. anteisopentadecanoyl-1-acylglycerol-3-phosphate O-acyltransferase (rxn10218), EC 2.3.1.51
   fa4coa + 1-anteisopentadecanoyl-sn-glycerol 3-phosphate -> CoA + 1,2-dianteisopentadecanoyl-sn-glycerol 3-phosphate  (cytosol)

120. anteisopentadecanoyl-phosphatidate cytidylyltransferase (rxn10224), EC 2.7.7.41
   CTP + 1,2-dianteisopentadecanoyl-sn-glycerol 3-phosphate <-> PPi + CDP-1,2-dianteisopentadecanoylglycerol  (cytosol)

121. anteisopentadecanoyl-CDPdiacylglycerol-serine O-phosphatidyltransferase (rxn10230), EC 2.7.8.8
   L-Serine + CDP-1,2-dianteisopentadecanoylglycerol -> CMP + H+ + Dianteisopentadecanoylphosphatidylserine  (cytosol)

122. FACOAL150(ISO) (rxn05249), EC 6.2.1.3
   ATP + CoA + H+ + fa3 -> PPi + AMP + fa3coa  (cytosol)

123. isopentadecanoyl-1-acylglycerol-3-phosphate O-acyltransferase (rxn10217), EC 2.3.1.51
   fa3coa + 1-isopentadecanoyl-sn-glycerol 3-phosphate -> CoA + 1,2-diisopentadecanoyl-sn-glycerol 3-phosphate  (cytosol)

124. isopentadecanoyl-phosphatidate cytidylyltransferase (rxn10223), EC 2.7.7.41
   CTP + 1,2-diisopentadecanoyl-sn-glycerol 3-phosphate <-> PPi + CDP-1,2-diisopentadecanoylglycerol  (cytosol)

125. isopentadecanoyl-CDPdiacylglycerol-serine O-phosphatidyltransferase (rxn10229), EC 2.7.8.8
   L-Serine + CDP-1,2-diisopentadecanoylglycerol -> CMP + H+ + Diisopentadecanoylphosphatidylserine  (cytosol)

126. FACOAL160(ISO) (rxn05250), EC 6.2.1.3
   ATP + CoA + H+ + fa6 -> PPi + AMP + fa6coa  (cytosol)

127. isohexadecanoyl-1-acylglycerol-3-phosphate O-acyltransferase (rxn10219), EC 2.3.1.51
   fa6coa + 1-isohexadecanoyl-sn-glycerol 3-phosphate -> CoA + 1,2-diisohexadecanoyl-sn-glycerol 3-phosphate  (cytosol)

128. isohexadecanoyl-phosphatidate cytidylyltransferase (rxn10225), EC 2.7.7.41
   CTP + 1,2-diisohexadecanoyl-sn-glycerol 3-phosphate <-> PPi + CDP-1,2-diisohexadecanoylglycerol  (cytosol)

129. isohexadecanoyl-CDPdiacylglycerol-serine O-phosphatidyltransferase (rxn10231), EC 2.7.8.8
   L-Serine + CDP-1,2-diisohexadecanoylglycerol -> CMP + H+ + Diisohexadecanoylphosphatidylserine  (cytosol)

130. FACOAL170(anteiso) (rxn05251), EC 6.2.1.3
   ATP + CoA + H+ + fa12 -> PPi + AMP + fa12coa  (cytosol)

131. anteisoheptadecanoyl-1-acylglycerol-3-phosphate O-acyltransferase (rxn10215), EC 2.3.1.51
   fa12coa + 1-anteisoheptadecanoyl-sn-glycerol 3-phosphate -> CoA + 1,2-dianteisoheptadecanoyl-sn-glycerol 3-phosphate  (cytosol)

132. anteisoheptadecanoyl-phosphatidate cytidylyltransferase (rxn10221), EC 2.7.7.41
   CTP + 1,2-dianteisoheptadecanoyl-sn-glycerol 3-phosphate <-> PPi + CDP-1,2-dianteisoheptadecanoylglycerol  (cytosol)

133. anteisoheptadecanoyl-CDPdiacylglycerol-serine O-phosphatidyltransferase (rxn10227), EC 2.7.8.8
   L-Serine + CDP-1,2-dianteisoheptadecanoylglycerol -> CMP + H+ + Dianteisoheptadecanoylphosphatidylserine  (cytosol)

134. FACOAL170(ISO) (rxn05252), EC 6.2.1.3
   ATP + CoA + H+ + fa11 -> PPi + AMP + fa11coa  (cytosol)

135. isoheptadecanoyl-1-acylglycerol-3-phosphate O-acyltransferase (rxn10214), EC 2.3.1.51
   fa11coa + 1-isoheptadecanoyl-sn-glycerol 3-phosphate -> CoA + 1,2-diisoheptadecanoyl-sn-glycerol 3-phosphate  (cytosol)

136. isoheptadecanoyl-phosphatidate cytidylyltransferase (rxn10220), EC 2.7.7.41
   CTP + 1,2-diisoheptadecanoyl-sn-glycerol 3-phosphate <-> PPi + CDP-1,2-diisoheptadecanoylglycerol  (cytosol)

137. isoheptadecanoyl-CDPdiacylglycerol-serine O-phosphatidyltransferase (rxn10226), EC 2.7.8.8
   L-Serine + CDP-1,2-diisoheptadecanoylglycerol -> CMP + H+ + Diisoheptadecanoylphosphatidylserine  (cytosol)

138. cysteine synthase (Thiosulfate) (rxn05733), EC 4.2.99.8, 2.5.1.47, 2.5.1.49
   H2S2O3 + O-Acetyl-L-serine + trdrd -> Acetate + Sulfite + L-Cysteine + trdox  (cytosol)

139. cpd00155 phosphorylase (rxn05740), EC 2.4.1.1
   Phosphate + H+ + Glycogen <-> Glucose-1-phosphate + glycogen(n-1)  (cytosol)

140. glycogen phosphorylase (rxn10363), EC 2.4.1.1
   Phosphate + H+ + branching glycogen <-> Glucose-1-phosphate + glycogen(n-1)branch  (cytosol)

141. Chloride:hydrogen-peroxide oxidoreductase (rxn05762), EC 1.11.1.10
   H2O2 + 2 Cl- + 2 RH <-> 2 H2O + 2 RCl  (cytosol)

142. Dinucleotide nucleotidohydrolase (rxn05763), EC 3.6.1.9
   H2O + Dinucleotide -> 2 Mononucleotide  (cytosol)

143. Aldehyde:NAD+ oxidoreductase (rxn05853), EC 1.2.1.3
   H2O + NAD + RCHO -> NADH + Carboxylic acid + 2 H+  (cytosol)

144. Orthophosphoric-monoester phosphohydrolase (alkaline optimum) (rxn05874), EC 3.1.3.1, 3.1.3.2
   H2O + Phosphate monoester -> Phosphate + Alcohol + H+  (cytosol)

145. Carboxylic-ester hydrolase (rxn05878), EC 3.1.1.1
   H2O + Carboxylic ester -> Carboxylic acid + Alcohol + H+  (cytosol)

146. Dethiobiotin:sulfur sulfurtransferase (rxn05927), EC 2.8.1.6
   2 S-Adenosyl-L-methionine + S + Dethiobiotin -> 2 L-Methionine + BIOT + 2 5'-Deoxyadenosine  (cytosol)

147. Formate acetyltransferase-glycine (rxn06768), EC 1.97.1.4
   S-Adenosyl-L-methionine + Dihydroflavodoxin + [Formate C-acetyltransferase]-glycine <-> L-Methionine + 5'-Deoxyadenosine + Flavodoxin semiquinone + [Formate C-acetyltransferase]-glycin-2-yl radical  (cytosol)

148. triacylglycerol acylhydrolase (rxn05990), EC 3.1.1.3, 3.1.1.34, 3.1.1.79
   H2O + Triglyceride -> Carboxylic acid + H+ + 1,2-Diacyl-sn-glycerol  (cytosol)

149. 1,2-Diacyl-sn-glycerol acylhydrolase (rxn06218), EC 3.1.1.3
   H2O + 1,2-Diacyl-sn-glycerol -> Carboxylic acid + H+ + 2-Glyceride  (cytosol)

150. acyl-[acyl-carrier-protein]:NAD+ oxidoreductase (rxn05994), EC 1.3.1.9
   NADH + H+ + trans-2,3-Dehydroacyl-[acyl-carrier protein] -> NAD + Acyl-[acyl-carrier protein]  (cytosol)

151. Acyl-[acyl-carrier protein]:NADP+ oxidoreductase (A-specific) (rxn05995), EC 1.3.1.10, 1.3.1.39
   NADPH + H+ + trans-2,3-Dehydroacyl-[acyl-carrier protein] -> NADP + Acyl-[acyl-carrier protein]  (cytosol)

152. NADH:ubiquinone oxidoreductase (rxn06108), EC 1.6.5.3
   NADH + H+ + Q -> NAD + QH2  (cytosol)

153. Protein-tyrosine-phosphate phosphohydrolase (rxn06182), EC 3.1.3.48
   H2O + Protein tyrosine phosphate -> Phosphate + H+ + Protein tyrosine  (cytosol)

154. tRNA-uridine uracilmutase (rxn06298), EC 5.4.99.12
   tRNA uridine -> tRNA pseudouridine  (cytosol)

155. alpha-L-fucoside fucohydrolase (rxn06328), EC 3.2.1.51
   H2O + alpha-L-Fucoside -> Alcohol + L-Fucose  (cytosol)

156. (3R)-3-Hydroxyacyl-CoA hydro-lyase (rxn06347), EC 4.2.1.17
   (R)-3-Hydroxyacyl-CoA <-> H2O + cis-2,3-Dehydroacyl-CoA  (cytosol)

157. ATP:[L-glutamate:ammonia ligase (ADP-forming)] adenylyltransferase (rxn06390), EC 2.7.7.42
   ATP + [L-Glutamate:ammonia ligase (ADP-forming)] -> PPi + Adenylyl-[L-glutamate:ammonia ligase (ADP-forming)]  (cytosol)

158. tRNA-guanine:queuine tRNA-ribosyltransferase (rxn06485), EC 2.4.2.29
   Base Q + tRNA guanine -> H+ + Guanine + tRNA queuine  (cytosol)

159. Monoamide of a dicarboxylic acid amidohydrolase (rxn06489), EC 3.5.1.3
   H2O + Monoamide of a dicarboxylic acid -> NH3 + Dicarboxylate  (cytosol)

160. (S)-2-haloacid halidohydrolase (rxn06500), EC 3.8.1.2, 3.8.1.10
   H2O + (S)-2-Haloacid <-> 2 H+ + Halide + (R)-2-Hydroxyacid  (cytosol)

161. Monocarboxylic acid amide amidohydrolase (rxn06522), EC 3.5.1.4
   H2O + Monocarboxylic acid amide -> NH3 + Carboxylic acid  (cytosol)

162. UDPglucose:poly(glycerol-phosphate) alpha-D-glucosyltransferase (rxn06565), EC 2.4.1.52
   UDP-glucose + (Glycerophosphate)n <-> UDP + alpha-D-Glucosylpoly(glycerol phosphate)  (cytosol)

163. S-(2-Hydroxyacyl)glutathione hydrolase (rxn06584), EC 3.1.2.6
   H2O + S-(2-Hydroxyacyl)glutathione -> GSH + 2-Hydroxy carboxylate  (cytosol)

164. Aminoacyl-tRNA aminoacylhydrolase (rxn06624), EC 3.1.1.29
   H2O + N-Substituted aminoacyl-tRNA -> H+ + tRNA + N-Substituted amino acid  (cytosol)

165. 2'-Deoxyribonucleoside triphosphate:oxydized-thioredoxin (rxn06648), EC 1.17.4.2
   Ribonucleoside triphosphate + trdrd -> H2O + 2'-Deoxyribonucleoside triphosphate + trdox  (cytosol)

166. Phosphatidylcholine:retinol-(cellular-retinol-binding-protein) (rxn06717), EC 2.3.1.135
   Lecithin + Retinol-(cellular-retinol-binding-protein) <-> 3-Lysolecithin + Retinyl-ester-(cellular-retinol-binding-protein)  (cytosol)

167. Cyanoglycoside glucohydrolase (rxn06823), EC 3.2.1.21
   H2O + Cyanoglycoside -> D-Glucose + Cyanohydrin  (cytosol)

168. Amylomaltase (maltohexaose) (rxn08129), EC 2.4.1.25
   Maltose + Maltohexaose <-> D-Glucose + Maltoheptaose  (cytosol)

169. Glucokinase (rxn09502), EC 2.7.1.2
   ATP + D-Glucose -> ADP + beta-D-Glucose 6-phosphate  (cytosol)

170. beta-glucosidase (methyl-alpha-D-glucoside) (rxn09978), EC 3.2.1.21
   H2O + alpha-Methyl-D-glucoside <-> D-Glucose + Methanol  (cytosol)

171. beta-glucosidase (rxn09979), EC 3.2.1.21
   H2O + beta-Methylglucoside <-> D-Glucose + Methanol  (cytosol)

172. Protein-L-glutamate-O4-methyl-ester acylhydrolase (rxn06196), EC 3.1.1.61
   H2O + Protein glutamate methyl ester <-> H+ + Methanol + Protein glutamate  (cytosol)

173. S-Adenosyl-L-methionine:protein-L-glutamate O-methyltransferase (rxn06195), EC 2.1.1.80
   S-Adenosyl-L-methionine + Protein glutamate -> S-Adenosyl-homocysteine + Protein glutamate methyl ester  (cytosol)

174. Formyl-L-methionyl peptide amidohydrolase (rxn06947), EC 3.5.1.88
   H2O + Formyl-L-methionyl peptide <-> Formate + H+ + Methionyl peptide  (cytosol)